A KEGG organism pathway
Organism: Natrinema zhouii (Prokaryotes > Archaea > Methanobacteriota > Natrinema)
Projected from a reference pathway through KEGG orthologs, so not all of it need apply to this organism.

## Reaction sequence 1 (genes listed for only part of it)
1. Acetyl-CoA <=> Acetoacetyl-CoA. 2 Acetyl-CoA <=> CoA + Acetoacetyl-CoA (R00238, EC 2.3.1.9). Catalysed by acetyl-CoA C-acetyltransferase: HYG81_06680, HYG81_14350, HYG81_16830, HYG81_22550, HYG81_22770, HYG81_22985, HYG81_23665, HYG81_24715.
2. Acetoacetyl-CoA + Acetyl-CoA => (S)-3-Hydroxy-3-methylglutaryl-CoA. (S)-3-Hydroxy-3-methylglutaryl-CoA + CoA <=> Acetyl-CoA + H2O + Acetoacetyl-CoA (R01978, EC 2.3.3.10). Catalysed by hydroxymethylglutaryl-CoA synthase: HYG81_01820, HYG81_06675, HYG81_24720.
3. (S)-3-Hydroxy-3-methylglutaryl-CoA => Acetoacetate + Acetyl-CoA. (S)-3-Hydroxy-3-methylglutaryl-CoA <=> Acetyl-CoA + Acetoacetate (R01360, EC 4.1.3.4). Catalysed by hydroxymethylglutaryl-CoA lyase: HYG81_19300, HYG81_24220.
4. Acetoacetate <=> (R)-3-Hydroxybutanoate. (R)-3-Hydroxybutanoate + NAD+ <=> Acetoacetate + NADH + H+ (R01361, EC 1.1.1.30). Catalysed by 3-hydroxybutyrate dehydrogenase: HYG81_17585, HYG81_18405.
5. From the product of step 3: Acetoacetate => Acetone. Reaction R01366. No gene is listed for this step.

## Reaction sequence 2 (genes listed for only part of it)
1. L-Glutamate => 4-Aminobutanoate. Reaction R00261. No gene is listed for this step.
2. 4-Aminobutanoate <=> Succinate semialdehyde. 4-Aminobutanoate + 2-Oxoglutarate <=> Succinate semialdehyde + L-Glutamate (R01648, EC 2.6.1.19). Catalysed by 4-aminobutyrate aminotransferase: HYG81_07015, HYG81_14255.
3. Succinate semialdehyde => Succinate. Succinate semialdehyde + NAD+ + H2O <=> Succinate + NADH + H+ (R00713, EC 1.2.1.16). Catalysed by succinate-semialdehyde dehydrogenase / glutarate-semialdehyde dehydrogenase: HYG81_00500, HYG81_16675. Alternatively: Succinate semialdehyde + NADP+ + H2O <=> Succinate + NADPH + H+ (R00714, EC 1.2.1.16, 1.2.1.79). Catalysed by succinate-semialdehyde dehydrogenase / glutarate-semialdehyde dehydrogenase: HYG81_00500, HYG81_16675.

## Further reactions
- Succinate <=> Fumarate. Quinone + Succinate <=> Hydroquinone + Fumarate (R02164, EC 1.3.5.1). Catalysed by succinate dehydrogenase flavoprotein subunit: HYG81_15320; succinate dehydrogenase iron-sulfur subunit: HYG81_15315, HYG81_19920; succinate dehydrogenase cytochrome b subunit: sdhC (HYG81_15305); succinate dehydrogenase membrane anchor subunit: HYG81_15310.
- Pyruvate => (S)-2-Acetolactate. (S)-2-Acetolactate + CO2 <=> 2 Pyruvate (R00226, EC 2.2.1.6). Catalysed by acetolactate synthase I/II/III large subunit: ilvB (HYG81_06350), HYG81_13730, HYG81_23065, HYG81_24760; acetolactate synthase I/III small subunit: ilvN (HYG81_06345).
- Pyruvate => Acetyl-CoA. 2 Reduced ferredoxin + Acetyl-CoA + CO2 + 2 H+ <=> 2 Oxidized ferredoxin + Pyruvate + CoA (R01196, EC 1.2.7.1, 1.2.7.11). Catalysed by pyruvate ferredoxin oxidoreductase alpha subunit: HYG81_16405; pyruvate ferredoxin oxidoreductase beta subunit: HYG81_16410; 2-oxoglutarate/2-oxoacid ferredoxin oxidoreductase subunit alpha: HYG81_02420; 2-oxoglutarate/2-oxoacid ferredoxin oxidoreductase subunit beta: HYG81_02415.
- Crotonoyl-CoA <=> (S)-3-Hydroxybutanoyl-CoA. (S)-3-Hydroxybutanoyl-CoA <=> Crotonoyl-CoA + H2O (R03026, EC 4.2.1.150). Catalysed by short-chain-enoyl-CoA hydratase: HYG81_04485, HYG81_24745.
- (S)-3-Hydroxybutanoyl-CoA <=> Acetoacetyl-CoA. (S)-3-Hydroxybutanoyl-CoA + NADP+ <=> Acetoacetyl-CoA + NADPH + H+ (R01976, EC 1.1.1.157). Catalysed by 3-hydroxybutyryl-CoA dehydrogenase: HYG81_16750, HYG81_22695, HYG81_23660, HYG81_24740.
- (R)-3-Hydroxybutanoyl-CoA <=> Crotonoyl-CoA. (R)-3-Hydroxybutanoyl-CoA <=> Crotonoyl-CoA + H2O (R03027, EC 4.2.1.55). Catalysed by 3-hydroxybutyryl-CoA dehydratase: HYG81_04350.
- (R)-3-Hydroxybutanoyl-CoA <=> Poly-beta-hydroxybutyrate. n (R)-3-Hydroxybutanoyl-CoA <=> Poly-beta-hydroxybutyrate + n CoA (R04254, EC 2.3.1.304). Catalysed by poly[(R)-3-hydroxyalkanoate] polymerase subunit PhaC: phaC (HYG81_04330); poly[(R)-3-hydroxyalkanoate] polymerase subunit PhaE: HYG81_04335.
- Maleic acid <=> Fumarate (R01087, EC 5.2.1.1). Catalysed by maleate isomerase: HYG81_09335.
- 2-Hydroxyglutarate <=> 2-Hydroxyglutaryl-CoA. Acetyl-CoA + 2-Hydroxyglutarate <=> Acetate + 2-Hydroxyglutaryl-CoA (R04000, EC 2.8.3.12). Catalysed by glutaconate CoA-transferase, subunit A: HYG81_06630; glutaconate CoA-transferase, subunit B: HYG81_06625.
- Succinyl-CoA <=> Succinate. Succinyl-CoA + Acetate <=> Acetyl-CoA + Succinate (R10343, EC 2.8.3.18). Catalysed by succinyl-CoA:acetate CoA-transferase: HYG81_23420, HYG81_23805.

## Compounds on the reference map, across all species
Pyruvate; Acetyl-CoA; L-Glutamate; 2-Oxoglutarate; Succinate; Succinyl-CoA; Fumarate; Methanol; Butanoyl-CoA; Acetoacetate; Acetone; Succinate semialdehyde; Butanoic acid; Acetoacetyl-CoA; 4-Aminobutanoate; (S)-3-Hydroxy-3-methylglutaryl-CoA; (R)-Malate; Diacetyl; (R)-Acetoin; Crotonoyl-CoA; 4-Hydroxybutanoic acid; (R)-3-Hydroxybutanoate; (S)-3-Hydroxybutanoyl-CoA; Maleic acid; Butanal; (S)-Acetoin; Propan-2-ol; Vinylacetyl-CoA; Glutaconyl-1-CoA; Butanoylphosphate; 2-Hydroxyglutarate; (R,R)-Butane-2,3-diol; (S,S)-Butane-2,3-diol; 2-Hydroxyglutaryl-CoA; (R)-3-Hydroxybutanoyl-CoA; (R)-3-((R)-3-Hydroxybutanoyloxy)butanoate; (S)-2-Acetolactate; 1-Butanol; Poly-beta-hydroxybutyrate; 3-Butynoate; 3-Butyn-1-al; 3-Butyn-1-ol; 4-Hydroxybutyryl-CoA; Methyl acetate; meso-2,3-Butanediol; Propane; Butane

Name of this pathway: Butanoate metabolism - Natrinema zhouii
KEGG pathway nay00650
Class: Metabolism > Carbohydrate metabolism

## Related pathways
- Glycolysis / Gluconeogenesis; Citrate cycle (TCA cycle); Alanine, aspartate and glutamate metabolism; Arginine and proline metabolism; Pyruvate metabolism; Vitamin B6 metabolism
